CTP biosynthesis via de novo pathway in Litoreibacter albidus

Class: Pyrimidine metabolism. Proteins placed by automatic annotation (unreviewed entries).

Sub-pathway: UDP from UMP (UMPK route)
Step 1 of 1: UMP kinase (EC 2.7.4.22). Genes: pyrH (SAMN04488001_1164, A0A1H2THD8)
  UMP + ATP = UDP + ADP [RHEA:24400]

Sub-pathway: CTP from UDP
Step 2 of 2: CTP synthase (glutamine hydrolyzing) (EC 6.3.4.2). Genes: pyrG (SAMN04488001_0727, A0A1H2S828)
  UTP + L-glutamine + ATP + H2O = CTP + L-glutamate + ADP + phosphate + 2 H(+) [RHEA:26426]
  L-glutamine + H2O = L-glutamate + NH4(+) [RHEA:15889]
  UTP + NH4(+) + ATP = CTP + ADP + phosphate + 2 H(+) [RHEA:16597]
